(S)-allantoin degradation in Lentilactobacillus hilgardii DSM 20176 = ATCC 8290

Class: Nitrogen metabolism. Proteins placed by automatic annotation (unreviewed entries).

Sub-pathway: allantoate from (S)-allantoin
Step 1 of 1: allantoinase (EC 3.5.2.5). Genes: allB (HMPREF0519_1091, C0XIN0)
  (S)-allantoin + H2O = allantoate + H(+) [RHEA:17029]
